Organism: Vigna radiata
Source: PlantRegMap
Method: promoter scan with the factor's binding motif, no further support

Genes with the motif in their promoter (498):
Vradi0007s01060, Vradi0007s01430, Vradi0007s01750, Vradi0007s01770, Vradi0007s01840, Vradi0007s02270, Vradi0023s00280, Vradi0043s00040, Vradi0043s00610, Vradi0051s00200, Vradi0051s00280, Vradi0051s00320, Vradi0073s00220, Vradi0083s00040, Vradi0083s00720, Vradi0083s01020, Vradi0086s00470, Vradi0100s00320, Vradi0100s00640, Vradi0122s00090, Vradi0122s00320, Vradi0122s00380, Vradi0133s00380, Vradi0134s00170, Vradi0134s00210,
Vradi0134s00330, Vradi0147s00070, Vradi0149s00050, Vradi0149s00210, Vradi0149s00230, Vradi0153s00100, Vradi0154s00230, Vradi0158s00230, Vradi0158s00490, Vradi0158s00530, Vradi0165s00040, Vradi0169s00080, Vradi0178s00050, Vradi0180s00020, Vradi0184s00180, Vradi0184s00280, Vradi0190s00040, Vradi0194s00030, Vradi01g00880, Vradi01g02130, Vradi01g02460, Vradi01g02820, Vradi01g02990, Vradi01g03990, Vradi01g04470,
Vradi01g05040, Vradi01g05270, Vradi01g05690, Vradi01g05750, Vradi01g06340, Vradi01g06730, Vradi01g07160, Vradi01g07290, Vradi01g07710, Vradi01g08500, Vradi01g08680, Vradi01g08900, Vradi01g09110, Vradi01g09670, Vradi01g09800, Vradi01g09840, Vradi01g09960, Vradi01g10540, Vradi01g11010, Vradi01g12050, Vradi01g12320, Vradi01g12480, Vradi01g13200, Vradi01g14000, Vradi01g14120,
Vradi01g14140, Vradi01g14530, Vradi0212s00020, Vradi0212s00040, Vradi0215s00310, Vradi0222s00020, Vradi0222s00150, Vradi0223s00140, Vradi0234s00030, Vradi0234s00050, Vradi0238s00010, Vradi0247s00070, Vradi0253s00160, Vradi0267s00110, Vradi0273s00010, Vradi0275s00080, Vradi0282s00120, Vradi0284s00060, Vradi0289s00010, Vradi0293s00010, Vradi0293s00110, Vradi02g00160, Vradi02g00820, Vradi02g01080, Vradi02g01950,
Vradi02g02910, Vradi02g03360, Vradi02g03740, Vradi02g04340, Vradi02g05230, Vradi02g05310, Vradi02g05510, Vradi02g05550, Vradi02g05580, Vradi02g05650, Vradi02g06020, Vradi02g06370, Vradi02g06710, Vradi02g07930, Vradi02g08210, Vradi02g08560, Vradi02g08810, Vradi02g08850, Vradi02g09020, Vradi02g09080, Vradi02g09560, Vradi02g11220, Vradi02g11340, Vradi02g11410, Vradi02g11530,
Vradi02g11700, Vradi02g12150, Vradi02g12490, Vradi02g12510, Vradi02g12730, Vradi02g13390, Vradi02g13460, Vradi02g13470, Vradi02g13650, Vradi02g13980, Vradi02g14430, Vradi0308s00020, Vradi0321s00010, Vradi0321s00060, Vradi0327s00050, Vradi0327s00070, Vradi0330s00010, Vradi0349s00150, Vradi0351s00070, Vradi0352s00030, Vradi0373s00070, Vradi0377s00050, Vradi0384s00040, Vradi0399s00010, Vradi0399s00070,
Vradi03g00850, Vradi03g01270, Vradi03g01430, Vradi03g01470, Vradi03g01560, Vradi03g01800, Vradi03g02660, Vradi03g02850, Vradi03g03490, Vradi03g05490, Vradi03g05920, Vradi03g06040, Vradi03g06410, Vradi03g06710, Vradi03g06750, Vradi03g07540, Vradi03g08400, Vradi03g08640, Vradi03g09080, Vradi03g09640, Vradi03g09670, Vradi0401s00030, Vradi0410s00020, Vradi0443s00090, Vradi04g00090,
Vradi04g00270, Vradi04g00330, Vradi04g01860, Vradi04g03140, Vradi04g03570, Vradi04g03710, Vradi04g04300, Vradi04g04500, Vradi04g05630, Vradi04g05810, Vradi04g06130, Vradi04g06390, Vradi04g06930, Vradi04g07810, Vradi04g07820, Vradi04g08300, Vradi04g08470, Vradi04g08860, Vradi04g08940, Vradi04g09660, Vradi04g09710, Vradi04g09860, Vradi04g09910, Vradi04g10480, Vradi04g10590,
Vradi04g10660, Vradi04g10710, Vradi04g11020, Vradi04g11510, Vradi05g00510, Vradi05g00600, Vradi05g00690, Vradi05g00710, Vradi05g01870, Vradi05g02100, Vradi05g02240, Vradi05g02520, Vradi05g02720, Vradi05g02830, Vradi05g03160, Vradi05g04550, Vradi05g04680, Vradi05g05610, Vradi05g05760, Vradi05g06270, Vradi05g06570, Vradi05g07040, Vradi05g07460, Vradi05g08070, Vradi05g08870,
Vradi05g09280, Vradi05g09770, Vradi05g09880, Vradi05g10680, Vradi05g11010, Vradi05g11400, Vradi05g11770, Vradi05g11950, Vradi05g12270, Vradi05g12940, Vradi05g13010, Vradi05g13180, Vradi05g13490, Vradi05g13550, Vradi05g14160, Vradi05g14310, Vradi05g14350, Vradi05g14700, Vradi05g14790, Vradi05g15780, Vradi05g16940, Vradi05g17360, Vradi05g17930, Vradi05g18800, Vradi05g19960,
Vradi05g19970, Vradi05g20140, Vradi05g20340, Vradi05g20570, Vradi05g22940, Vradi06g00130, Vradi06g00650, Vradi06g00800, Vradi06g01000, Vradi06g01830, Vradi06g02400, Vradi06g02660, Vradi06g03450, Vradi06g03700, Vradi06g04500, Vradi06g05010, Vradi06g05100, Vradi06g05460, Vradi06g05550, Vradi06g05590, Vradi06g06080, Vradi06g06090, Vradi06g07050, Vradi06g07300, Vradi06g08490,
Vradi06g08660, Vradi06g09220, Vradi06g09370, Vradi06g10200, Vradi06g10260, Vradi06g11450, Vradi06g12020, Vradi06g13480, Vradi06g13560, Vradi06g14100, Vradi06g14400, Vradi06g14420, Vradi06g14790, Vradi06g14830, Vradi06g14900, Vradi06g15670, Vradi06g16890, Vradi07g00100, Vradi07g00360, Vradi07g00740, Vradi07g01690, Vradi07g02400, Vradi07g02650, Vradi07g02930, Vradi07g03170,
Vradi07g03460, Vradi07g04510, Vradi07g04910, Vradi07g05350, Vradi07g05460, Vradi07g05990, Vradi07g07080, Vradi07g07690, Vradi07g08030, Vradi07g08500, Vradi07g08740, Vradi07g09200, Vradi07g09240, Vradi07g09430, Vradi07g09810, Vradi07g09830, Vradi07g09840, Vradi07g10100, Vradi07g10660, Vradi07g11420, Vradi07g11630, Vradi07g11700, Vradi07g12560, Vradi07g12570, Vradi07g13270,
Vradi07g13290, Vradi07g13560, Vradi07g13620, Vradi07g14140, Vradi07g16070, Vradi07g16880, Vradi07g17780, Vradi07g17980, Vradi07g18180, Vradi07g18740, Vradi07g19340, Vradi07g20100, Vradi07g21200, Vradi07g21740, Vradi07g21800, Vradi07g23460, Vradi07g24390, Vradi07g24700, Vradi07g25040, Vradi07g25230, Vradi07g25630, Vradi07g26610, Vradi07g27740, Vradi07g27920, Vradi07g27970,
Vradi07g28390, Vradi07g28400, Vradi07g29120, Vradi07g29680, Vradi07g30870, Vradi08g01880, Vradi08g02020, Vradi08g02280, Vradi08g02810, Vradi08g02990, Vradi08g03010, Vradi08g03160, Vradi08g03480, Vradi08g04080, Vradi08g04180, Vradi08g05780, Vradi08g06030, Vradi08g06770, Vradi08g07390, Vradi08g07900, Vradi08g07920, Vradi08g08680, Vradi08g09320, Vradi08g09970, Vradi08g10510,
Vradi08g10640, Vradi08g11590, Vradi08g12390, Vradi08g12530, Vradi08g13640, Vradi08g13650, Vradi08g13770, Vradi08g14770, Vradi08g15100, Vradi08g15160, Vradi08g15290, Vradi08g16210, Vradi08g16290, Vradi08g17050, Vradi08g18690, Vradi08g18870, Vradi08g19130, Vradi08g19840, Vradi08g20050, Vradi08g20160, Vradi08g20300, Vradi08g20480, Vradi08g20560, Vradi08g21290, Vradi08g21360,
Vradi08g21550, Vradi08g21860, Vradi09g00180, Vradi09g00220, Vradi09g00390, Vradi09g00590, Vradi09g00680, Vradi09g01220, Vradi09g01450, Vradi09g01650, Vradi09g01870, Vradi09g02210, Vradi09g02250, Vradi09g03510, Vradi09g03950, Vradi09g04310, Vradi09g04970, Vradi09g05290, Vradi09g05560, Vradi09g05600, Vradi09g05610, Vradi09g05730, Vradi09g06660, Vradi09g07060, Vradi09g07380,
Vradi09g07570, Vradi09g07830, Vradi09g07930, Vradi09g07940, Vradi09g08160, Vradi09g08240, Vradi09g09100, Vradi09g09210, Vradi10g00160, Vradi10g02000, Vradi10g02070, Vradi10g02180, Vradi10g02460, Vradi10g03270, Vradi10g03630, Vradi10g03890, Vradi10g03930, Vradi10g05640, Vradi10g05840, Vradi10g07150, Vradi10g07500, Vradi10g08690, Vradi10g09030, Vradi10g09070, Vradi10g09490,
Vradi10g10230, Vradi10g10370, Vradi10g10530, Vradi10g10590, Vradi10g10980, Vradi10g11900, Vradi10g11930, Vradi10g12880, Vradi10g13080, Vradi10g13160, Vradi1137s00010, Vradi1159s00010, Vradi11g00050, Vradi11g00450, Vradi11g00490, Vradi11g00670, Vradi11g00930, Vradi11g00940, Vradi11g01050, Vradi11g01700, Vradi11g01810, Vradi11g01880, Vradi11g01910, Vradi11g02110, Vradi11g02340,
Vradi11g03670, Vradi11g03700, Vradi11g03760, Vradi11g03800, Vradi11g03830, Vradi11g05150, Vradi11g05420, Vradi11g05630, Vradi11g05720, Vradi11g05950, Vradi11g06750, Vradi11g06800, Vradi11g07440, Vradi11g07550, Vradi11g07580, Vradi11g08700, Vradi11g09350, Vradi11g09880, Vradi11g10070, Vradi11g10490, Vradi11g10800, Vradi11g11280, Vradi11g11830

Regulon: Vradi0283s00120 targets
